Lysine degradation - Corynebacterium pseudogenitalium
KEGG pathway cpsl00310
Organism: Corynebacterium pseudogenitalium (Prokaryotes > Bacteria > Actinomycetota > Corynebacterium)
Projected from a reference pathway through KEGG orthologs, so not all of it need apply to this organism.
Only part of this genome's gene assignments is listed here.
Class: Metabolism > Amino acid metabolism

Reactions
* 5-Oxopentanoate <=> Glutarate. 5-Oxopentanoate + NAD+ + H2O <=> Glutarate + NADH + H+ (R02401, EC 1.2.1.20). Catalysed by succinate-semialdehyde dehydrogenase / glutarate-semialdehyde dehydrogenase: KBP54_01375, KBP54_07980.
* Enzyme N6-(dihydrolipoyl)lysine => Enzyme N6-(lipoyl)lysine. Enzyme N6-(dihydrolipoyl)lysine + NAD+ <=> Enzyme N6-(lipoyl)lysine + NADH + H+ (R07618, EC 1.8.1.4). Catalysed by dihydrolipoyl dehydrogenase: lpdA (KBP54_01110).
